Organism: Chitinibacter bivalviorum 2T18, genome GCF_013403565.1 (Betaproteobacteria); 10 of 11 orthologous groups of one pathway present.

- PrsA, Phosphoribosylpyrophosphate synthetase (COG0462; EC 2.7.6.1): HQ393_RS12020 (WP_157315062.1, 316 aa)
  D-ribose 5-phosphate + ATP = 5-phospho-alpha-D-ribose 1-diphosphate + AMP + H(+)
- HisG, ATP phosphoribosyltransferase (COG0040; EC 2.4.2.17): HQ393_RS11565 (WP_179355322.1, 215 aa)
  1-(5-phospho-beta-D-ribosyl)-ATP + diphosphate = 5-phospho-alpha-D-ribose 1-diphosphate + ATP
- HisI2, Phosphoribosyl-ATP pyrophosphohydrolase (COG0140; EC 3.6.1.31): HQ393_RS11645 (WP_218871431.1, 107 aa)
  1-(5-phospho-beta-D-ribosyl)-ATP + H2O = 1-(5-phospho-beta-D-ribosyl)-5'-AMP + diphosphate + H(+)
- HisI1, Phosphoribosyl-AMP cyclohydrolase (COG0139; EC 3.5.4.19): HQ393_RS11640 (WP_179355336.1, 129 aa)
  1-(5-phospho-beta-D-ribosyl)-5'-AMP + H2O = 1-(5-phospho-beta-D-ribosyl)-5-[(5-phospho-beta-D-ribosylamino)methylideneamino]imidazole-4-carboxamide
- HisA, Phosphoribosylformimino-5-aminoimidazole carboxamide ribonucleotide (ProFAR) isomerase (COG0106; EC 5.3.1.16): HQ393_RS11620 (WP_179355332.1, 247 aa)
  1-(5-phospho-beta-D-ribosyl)-5-[(5-phospho-beta-D-ribosylamino)methylideneamino]imidazole-4-carboxamide = 5-[(5-phospho-1-deoxy-D-ribulos-1-ylimino)methylamino]-1-(5-phospho-beta-D-ribosyl)imidazole-4-carboxamide
- HisF, Imidazole glycerol-phosphate, synthase subunit (COG0107; EC 4.3.2.10): HQ393_RS11630 (WP_179355334.1, 255 aa)
  5-[(5-phospho-1-deoxy-D-ribulos-1-ylimino)methylamino]-1-(5-phospho-beta-D-ribosyl)imidazole-4-carboxamide + L-glutamine = D-erythro-1-(imidazol-4-yl)glycerol 3-phosphate + 5-amino-1-(5-phospho-beta-D-ribosyl)imidazole-4-carboxamide + L-glutamate + H(+)
- HisH, Imidazole glycerol-phosphate synthase, glutamine amidotransferase subunit (COG0118; EC 4.3.2.10): HQ393_RS11615 (WP_179355331.1, 218 aa)
  5-[(5-phospho-1-deoxy-D-ribulos-1-ylimino)methylamino]-1-(5-phospho-beta-D-ribosyl)imidazole-4-carboxamide + L-glutamine = D-erythro-1-(imidazol-4-yl)glycerol 3-phosphate + 5-amino-1-(5-phospho-beta-D-ribosyl)imidazole-4-carboxamide + L-glutamate + H(+)
- HisB2, Imidazole glycerol-phosphate dehydratase (COG0131; EC 4.2.1.19): HQ393_RS11610 (WP_179355330.1, 197 aa)
  D-erythro-1-(imidazol-4-yl)glycerol 3-phosphate = 3-(imidazol-4-yl)-2-oxopropyl phosphate + H2O
- HisB1/GmhB, Histidinol phosphatase, HAD superfamily (COG0241; EC 3.1.3.15): HQ393_RS15890 (WP_179358540.1, 178 aa)
  L-histidinol phosphate + H2O = L-histidinol + phosphate
- HisD, Histidinol dehydrogenase (COG0141; EC 1.1.1.23): HQ393_RS11585 (WP_179358492.1, 429 aa)
  L-histidinol + 2 NAD(+) + H2O = L-histidine + 2 NADH + 3 H(+)
Not found in this genome: HIS2 (COG1387)

Pathway or system: Histidine biosynthesis.
